Androgen metabolism in Oreochromis niloticus
Subsystem of 8128 (GEMsforTrophicLevels), a genome-scale metabolic model of Oreochromis niloticus. It holds 34 reactions and 34 genes.

1. HMR_1945, EC 1.14.99.9
   H+ + NADPH + O2 + pregnenolone => 17alpha-hydroxypregnenolone + H2O + NADP+  (endoplasmic reticulum)
   Genes: cyp17a1

2. HMR_1960, EC 1.14.99.-
   17alpha-hydroxypregnenolone + NADPH + O2 <=> acetate + dehydroepiandrosterone + H2O + NADP+  (endoplasmic reticulum)
   Genes: bco2a or cyp17a1 or LOC109194197 or LOC100692914 or bco2l
   Evidence: PMID 7578007, 10049998

3. 3Beta-Hydroxy-Delta5-Steroid Dehydrogenase (HMR_1968), EC 1.1.1.145
   dehydroepiandrosterone + NAD+ => 5-androstene-3,17-dione + H+ + NADH  (endoplasmic reticulum)
   Genes: tdh2

4. Steroid Delta-Isomerase (HMR_1971), EC 5.3.3.1
   5-androstene-3,17-dione + H+ + NAD+ => 4-androstene-3,17-dione + NADH  (endoplasmic reticulum)
   Genes: tdh2
   Evidence: PMID 2243100, 9536209

5. HMR_1974, EC 1.1.1.62, 1.1.1.64
   4-androstene-3,17-dione + H+ + NADPH => NADP+ + testosterone  (endoplasmic reticulum)
   Genes: hsd17b1 or hsd17b7 or zgc:110366 or zgc:56622 or akr1a1a or hsd17b3 or hsd17b12a or LOC100708654 or hsd17b8 or LOC100689745 or zgc:101765 or hsd17b12b
   Evidence: PMID 10049998

6. HMR_1977, EC 1.3.1.22
   H+ + NADPH + testosterone => 5-alpha-dihydrotestosterone + NADP+  (endoplasmic reticulum)
   Genes: srd5a2a or srd5a3 or srd5a2b or srd5a1
   Evidence: PMID 2339109, 1944596, 9208814, 17986282, 9536209

7. HMR_2024, EC 1.1.1.145
   5-alpha-dihydrotestosterone + NADH <=> androstenediol + H+ + NAD+  (endoplasmic reticulum)
   Genes: tdh2
   Evidence: PMID 11134149, 10487690

8. Steryl-Sulfatase (RE3218R), EC 3.1.6.2
   5-alpha-dihydrotestosterone + H+ + sulfate <=> H2O + 5alpha-dihydrotestosterone-sulfate  (endoplasmic reticulum)
   Genes: sts
   Evidence: PMID 11886493

9. HMR_2015, EC 1.3.1.22
   4-androstene-3,17-dione + H+ + NADPH <=> 5alpha-androstane-3,17-dione + NADP+  (endoplasmic reticulum)
   Genes: srd5a2a or srd5a3 or srd5a2b or srd5a1

10. HMR_2017, EC 1.1.1.209, 1.1.1.213, 1.1.1.50
   5alpha-androstane-3,17-dione + H+ + NADH => androsterone + NAD+  (endoplasmic reticulum)
   Genes: zgc:110366 or zgc:56622 or akr1a1a or LOC100689745 or zgc:101765

11. Steryl-Sulfatase (RE3220R), EC 3.1.6.2
   androsterone + H+ + sulfate <=> H2O + androsterone sulfate  (endoplasmic reticulum)
   Genes: sts
   Evidence: PMID 2969800

12. HMR_2019, EC 1.1.1.209, 1.1.1.213, 1.1.1.50
   5alpha-androstane-3,17-dione + H+ + NADPH => androsterone + NADP+  (endoplasmic reticulum)
   Genes: zgc:110366 or zgc:56622 or akr1a1a or LOC100689745 or zgc:101765

13. HMR_1953, EC 3.1.6.2
   H2O + pregnenolone sulfate => H+ + pregnenolone + sulfate  (cytosol)
   Genes: sts
   Evidence: PMID 10049998, 1606923

14. Steroid 17Alpha-Monooxygenase (HMR_1944), EC 1.14.99.9
   H+ + NADPH + O2 + pregnenolone => 17alpha-hydroxypregnenolone + H2O + NADP+  (cytosol)
   Genes: cyp17a1
   Evidence: PMID 10406467

15. 17Alpha-Hydroxypregnenolone Acetaldehyde-Lyase (HMR_1958), EC 4.1.2.30
   17alpha-hydroxypregnenolone + 2 H+ + 2 NADPH + O2 => acetaldehyde + dehydroepiandrosterone + 2 H2O + 2 NADP+  (cytosol)
   Genes: cyp17a1
   Evidence: PMID 10406467, 9536209

16. 3Beta-Hydroxy-Delta5-Steroid Dehydrogenase (HMR_1967), EC 1.1.1.145
   dehydroepiandrosterone + NAD+ => 5-androstene-3,17-dione + H+ + NADH  (cytosol)
   Genes: tdh2

17. Steroid Delta-Isomerase (HMR_1970), EC 5.3.3.1
   5-androstene-3,17-dione + H+ + NAD+ => 4-androstene-3,17-dione + NADH  (cytosol)
   Genes: tdh2
   Evidence: PMID 2243100, 9536209

18. HMR_1973, EC 1.1.1.62, 1.1.1.64
   4-androstene-3,17-dione + H+ + NADPH => NADP+ + testosterone  (cytosol)
   Genes: hsd17b1 or hsd17b7 or zgc:110366 or zgc:56622 or akr1a1a or hsd17b3 or hsd17b12a or LOC100708654 or hsd17b8 or LOC100689745 or zgc:101765 or hsd17b12b
   Evidence: PMID 2197970, 8547185, 8075637, 9536209, 10049998

19. 3-Oxo-5Alpha-Steroid 4-Dehydrogenase (NADP+) (HMR_1976), EC 1.3.1.22
   H+ + NADPH + testosterone => 5-alpha-dihydrotestosterone + NADP+  (cytosol)
   Genes: srd5a2a or srd5a3 or srd5a2b or srd5a1
   Evidence: PMID 2339109, 1944596, 9208814, 17986282, 9536209

20. HMR_1978, EC 1.1.1.50
   5-alpha-dihydrotestosterone + H+ + NADPH <=> 5alpha-androstane-3alpha,17beta-diol + NADP+  (cytosol)
   Genes: zgc:110366 or zgc:56622 or akr1a1a or LOC100689745 or zgc:101765
   Evidence: PMID 11134149, 10487690

21. HMR_2022, EC 1.1.1.145
   5-alpha-dihydrotestosterone + NADH <=> androstenediol + H+ + NAD+  (cytosol)
   Genes: tdh2
   Evidence: PMID 11134149, 10487690

22. HMR_2025, EC 3.1.6.2
   5-alpha-dihydrotestosterone + H+ + sulfate <=> 5alpha-dihydrotestosterone-sulfate + H2O  (cytosol)
   Genes: sts
   Evidence: PMID 11886493

23. Delta4-3-Oxosteroid 5Beta-Reductase (HMR_2014), EC 1.3.1.3, 1.3.99.6
   4-androstene-3,17-dione + H+ + NADPH <=> 5alpha-androstane-3,17-dione + NADP+  (cytosol)
   Genes: LOC100710661 or LOC109194203

24. 3 (Or 17)Alpha-Hydroxysteroid Dehydrogenase (HMR_2016), EC 1.1.1.209, 1.1.1.213, 1.1.1.50
   5alpha-androstane-3,17-dione + H+ + NADH => androsterone + NAD+  (cytosol)
   Genes: zgc:110366 or zgc:56622 or akr1a1a or LOC100689745 or zgc:101765

25. HMR_2020, EC 3.1.6.2
   androsterone sulfate + H2O <=> androsterone + H+ + sulfate  (cytosol)
   Genes: sts
   Evidence: PMID 2969800

26. 3 (Or 17)Alpha-Hydroxysteroid Dehydrogenase (HMR_2018), EC 1.1.1.209, 1.1.1.213, 1.1.1.50
   5alpha-androstane-3,17-dione + H+ + NADPH => androsterone + NADP+  (cytosol)
   Genes: zgc:110366 or zgc:56622 or akr1a1a or LOC100689745 or zgc:101765

27. HMR_1969, EC 2.8.2.4
   dehydroepiandrosterone + PAPS => dehydroepiandrosterone sulfate + H+ + PAP  (cytosol)
   Genes: ENSONIG00000007254 or LOC109194237 or LOC100689712 or LOC109194288 or LOC100706428 or ENSONIG00000039142 or LOC100694390 or ENSONIG00000039747 or LOC100694119
   Evidence: PMID 7589785, 10049998

28. HMR_1959, EC 1.14.99.-
   17alpha-hydroxypregnenolone + NADPH + O2 => acetate + dehydroepiandrosterone + H2O + NADP+  (cytosol)
   Genes: bco2a or cyp17a1 or LOC109194197 or LOC100692914 or bco2l
   Evidence: PMID 7578007, 10049998

29. 3Beta-Hydroxy-Delta5-Steroid Dehydrogenase (HMR_1982), EC 1.1.1.145
   17alpha-hydroxypregnenolone + NAD+ => H+ + NADH + pregn-5-ene-3,20-dione-17-ol  (cytosol)
   Genes: tdh2
   Evidence: PMID 2243100, 2770297, 1944309, 12832414

30. Steroid Delta-Isomerase (HMR_1983), EC 5.3.3.1
   pregn-5-ene-3,20-dione-17-ol => 17alpha-hydroxyprogesterone  (cytosol)
   Genes: tdh2
   Evidence: PMID 2243100

31. HMR_1963, EC 3.1.6.2
   17alpha-hydroxypregnenolone sulfate + H2O => 17alpha-hydroxypregnenolone + H+ + sulfate  (cytosol)
   Genes: sts
   Evidence: PMID 1606923, 10049998

32. 3Beta-Hydroxy-Delta5-Steroid Dehydrogenase (RE3111M), EC 1.1.1.145
   H+ + NAD+ + androstenediol <=> NADH + 5-alpha-dihydrotestosterone  (mitochondria)
   Genes: tdh2
   Evidence: PMID 10487690, 11134149

33. Steryl-Sulfatase (RE3218L), EC 3.1.6.2
   H+ + sulfate + 5-alpha-dihydrotestosterone <=> H2O + 5alpha-dihydrotestosterone-sulfate  (lysosome)
   Genes: sts
   Evidence: PMID 11886493

34. Steryl-Sulfatase (RE3220L), EC 3.1.6.2
   H+ + sulfate + androsterone <=> H2O + androsterone sulfate  (lysosome)
   Genes: sts
   Evidence: PMID 2969800